Acetyl-CoA biosynthesis in Desulfofundulus thermobenzoicus

Class: Metabolic intermediate biosynthesis. Proteins placed by automatic annotation (unreviewed entries).

Sub-pathway: acetyl-CoA from acetate
Step 1 of 2: acetate kinase (EC 2.7.2.1). Genes: ackA (GFC01_15170, A0A6N7IVL9)
  acetate + ATP = acetyl phosphate + ADP [RHEA:11352]
